L-lysine biosynthesis via DAP pathway in Prevotella nigrescens CC14M

Class: Amino-acid biosynthesis. Proteins placed by automatic annotation (unreviewed entries).

Sub-pathway: (S)-tetrahydrodipicolinate from L-aspartate
Step 1 of 4: aspartate kinase (EC 2.7.2.4). Genes: HMPREF1173_00859 (V8CPZ0)
  L-aspartate + ATP = 4-phospho-L-aspartate + ADP [RHEA:23776]
Step 2 of 4: aspartate-semialdehyde dehydrogenase (EC 1.2.1.11). Genes: asd (HMPREF1173_02410, V8CDK3)
  L-aspartate 4-semialdehyde + phosphate + NADP(+) = 4-phospho-L-aspartate + NADPH + H(+) [RHEA:24284]
Step 3 of 4: 4-hydroxy-tetrahydrodipicolinate synthase (EC 4.3.3.7). Genes: dapA (HMPREF1173_00225, V8CQT3)
  L-aspartate 4-semialdehyde + pyruvate = (2S,4S)-4-hydroxy-2,3,4,5-tetrahydrodipicolinate + H2O + H(+) [RHEA:34171]

Sub-pathway: DL-2,6-diaminopimelate from (S)-tetrahydrodipicolinate
Step 1 of 1: diaminopimelate dehydrogenase (EC 1.4.1.16). Genes: HMPREF1173_01242 (V8CNY9)
  meso-2,6-diaminopimelate + NADP(+) + H2O = (S)-2-amino-6-oxoheptanedioate + NH4(+) + NADPH + H(+) [RHEA:13561]
